Organism: Triticum turgidum
Source: MapMan bin assignment (PLAZA 5.0)

Translocase component (2):
TRITD4Bv1G035000, TRITD4Av1G171480

Component MHF1 (2):
TRITD2Av1G174470, TRITD2Bv1G143800

Component MHF2 (1):
TRITD2Av1G206230

MapMan bin: Cell cycle organisation > mitosis and meiosis > meiotic recombination > meiotic crossover > FANCM-MHF DNA remodeling complex
Identifier: 13.3.5.5.4
Parent bin: Cell cycle organisation > mitosis and meiosis > meiotic recombination > meiotic crossover
Child terms with annotated genes: Cell cycle organisation > mitosis and meiosis > meiotic recombination > meiotic crossover > FANCM-MHF DNA remodeling complex > DNA translocase component FANCM (2); Cell cycle organisation > mitosis and meiosis > meiotic recombination > meiotic crossover > FANCM-MHF DNA remodeling complex > component MHF1 (2); Cell cycle organisation > mitosis and meiosis > meiotic recombination > meiotic crossover > FANCM-MHF DNA remodeling complex > component MHF2 (1)
